MapMan bin: RNA processing > RNA 3'-end processing > mRNA polyadenylation > Cleavage Factor II (CF-IIm) complex > component Pcf11
Species: Solanum tuberosum
Database: MapMan bin assignment (PLAZA 5.0)
Identifier: 16.3.1.5.2
Parent bin: RNA processing > RNA 3'-end processing > mRNA polyadenylation > Cleavage Factor II (CF-IIm) complex

Genes assigned to this bin (2):
- LOC102593629 (polyadenylation and cleavage factor homolog 4)
- LOC102582930 (polyadenylation and cleavage factor homolog 4)
